A KEGG organism pathway
Organism: Wohlfahrtiimonas chitiniclastica (Prokaryotes > Bacteria > other Gammaproteobacteria > Wohlfahrtiimonas)
Projected from a reference pathway through KEGG orthologs, so not all of it need apply to this organism.

Reactions:
  3-Hydroxyanthranilate => Cinnavalininate. 2 3-Hydroxyanthranilate + 4 Oxygen <=> Cinnavalininate + 2 Superoxide + 2 Hydrogen peroxide + 2 H+ (R02670, EC 1.11.1.6). Catalysed by catalase: PE074_02425.
  Indole-3-acetaldehyde => Indole-3-acetate. Indole-3-acetaldehyde + NAD+ + H2O <=> Indole-3-acetate + NADH + H+ (R02678, EC 1.2.1.3). Catalysed by aldehyde dehydrogenase (NAD+): PE074_02750.
  3-Hydroxykynurenamine => 4,8-Dihydroxyquinoline. 3-Hydroxykynurenamine + Oxygen <=> 4,8-Dihydroxyquinoline + Ammonia + Hydrogen peroxide (R04907, EC 1.4.3.4). Catalysed by monoamine oxidase: PE074_07930.
  2-Oxoadipate => Glutaryl-CoA. 2-Oxoadipate + CoA + NAD+ <=> Glutaryl-CoA + CO2 + NADH + H+ (R01933, EC 1.2.1.-). Catalysed by dihydrolipoyl dehydrogenase: lpdA (PE074_04260), lpdA (PE074_08515); 2-oxoglutarate dehydrogenase E2 component (dihydrolipoamide succinyltransferase): odhB (PE074_04255).
  5-Hydroxykynurenamine => 4,6-Dihydroxyquinoline. 5-Hydroxykynurenamine + H2O + Oxygen <=> 4,6-Dihydroxyquinoline + Ammonia + Hydrogen peroxide + H2O (R04908, EC 1.4.3.4). Catalysed by monoamine oxidase: PE074_07930.
  Serotonin => 5-Hydroxyindoleacetaldehyde. Serotonin + H2O + Oxygen <=> 5-Hydroxyindoleacetaldehyde + Ammonia + Hydrogen peroxide (R02908, EC 1.4.3.4). Catalysed by monoamine oxidase: PE074_07930.
  5-Hydroxyindoleacetaldehyde => 5-Hydroxyindoleacetate. 5-Hydroxyindoleacetaldehyde + NAD+ + H2O <=> 5-Hydroxyindoleacetate + H+ + NADH (R04903, EC 1.2.1.3). Catalysed by aldehyde dehydrogenase (NAD+): PE074_02750.
  Tryptamine => Indole-3-acetaldehyde. Tryptamine + H2O + Oxygen <=> Indole-3-acetaldehyde + Ammonia + Hydrogen peroxide (R02173, EC 1.4.3.4). Catalysed by monoamine oxidase: PE074_07930.

This pathway is Tryptophan metabolism - Wohlfahrtiimonas chitiniclastica.
KEGG pathway wcn00380
Class: Metabolism > Amino acid metabolism
